Cysteine degradation

Organism: Citrus sinensis
Source: Plant Reactome R-CSI-1119612; GO: L-cysteine catabolic process (GO:0019448)

Inferred computationally, by protein orthology, from the curated rice pathway; names of forms and residue numbers follow that pathway's proteins.

Part of: Amino acid catabolism

Steps (the source gives no order):

1. Conversion of L-Cys to L-Ala
a protein L-cysteine + L-Cys → L-Ala + a protein-S-sulfanylcysteine
Location: mitochondrial matrix
Catalyst: orange1.1g040741m, cysteine desulfurase activity (EC 2.8.1.7)
Where:
  L-Cys = L-cysteine zwitterion
  L-Ala = L-alanine zwitterion

2. Conversion of L-Cys to sulfide
H2O + L-Cys → NH3 + S(2-) + PYR
Location: peroxisomal matrix
Catalyst: Homologues of L-cysteine desulfhydrase 2, L-cysteine desulfhydrase activity (EC 4.4.1.1)
Where:
  S(2-) = sulfide(2-)
  PYR = pyruvate
  Homologues of L-cysteine desulfhydrase 2 = any of orange1.1g012921m, orange1.1g012991m, orange1.1g012971m

3. Conversion of L-Cys to sulfide
H2O + L-Cys → NH3 + PYR + S(2-)
Location: cytosol
Catalyst: Homologues of L-cysteine desulfhydrase 1, L-cysteine desulfhydrase activity (EC 4.4.1.1)
Where:
  Homologues of L-cysteine desulfhydrase 1 = any of orange1.1g012921m, orange1.1g012991m, orange1.1g012971m

4. Conversion of 3-mercaptopyruvate to pyruvate
3MPYR + HCN → HSCN + PYR
Location: mitochondrial matrix
Catalyst: Homologues of thiosulfate sulfurtransferase (LOC_OS12G41500.1) [cytosol], 3-mercaptopyruvate sulfurtransferase activity (EC 2.8.1.2)
Where:
  3MPYR = 3-mercaptopyruvate
  HCN = hydrogen cyanide
  HSCN = thiocyanate
  Homologues of thiosulfate sulfurtransferase (LOC_OS12G41500.1) = any of orange1.1g024280m, orange1.1g018869m, orange1.1g020963m, orange1.1g017338m, orange1.1g024216m, orange1.1g017392m

Genes (10): orange1.1g012921m, orange1.1g012971m, orange1.1g012991m, orange1.1g017338m, orange1.1g017392m, orange1.1g018869m, orange1.1g020963m, orange1.1g024216m, orange1.1g024280m, orange1.1g040741m